Organism: Beta vulgaris subsp. vulgaris
Source: MapMan bin assignment (MapMan store resource 534)

Genes assigned to this bin (2):
- bv3_056290_kumd
- bv4_095870_xpij

MapMan bin: Protein modification > cysteine disulfide formation > endoplasmic reticulum > thiol-disulfide oxidoreductase (ERO)
Identifier: 18.12.1.1
Parent bin: Protein modification > cysteine disulfide formation > endoplasmic reticulum
